A KEGG organism pathway
Organism: Bradyrhizobium cosmicum (Prokaryotes > Bacteria > Alphaproteobacteria > Bradyrhizobium)
Projected from a reference pathway through KEGG orthologs, so not all of it need apply to this organism.

Reaction sequence 1:
Step 1: L-Serine <=> O-Acetyl-L-serine. L-Serine + Acetyl-CoA <=> O-Acetyl-L-serine + CoA (R00586, EC 2.3.1.30). Catalysed by serine O-acetyltransferase: cysE (S23_26690), S23_45980, cysE (S23_11740).
Step 2: O-Acetyl-L-serine + Hydrogen sulfide => L-Cysteine. O-Acetyl-L-serine + Hydrogen sulfide <=> L-Cysteine + Acetate (R00897, EC 2.5.1.47). Catalysed by cysteine synthase: cysK (S23_37330), cysK (S23_34740), S23_05680.

Reaction sequence 2 (genes listed for only part of it):
Step 1: L-Aspartate => 4-Phospho-L-aspartate. ATP + L-Aspartate <=> ADP + 4-Phospho-L-aspartate (R00480, EC 2.7.2.4). Catalysed by aspartate kinase: lysC (S23_05860).
Step 2: 4-Phospho-L-aspartate => L-Aspartate 4-semialdehyde. L-Aspartate 4-semialdehyde + Orthophosphate + NADP+ <=> 4-Phospho-L-aspartate + NADPH + H+ (R02291, EC 1.2.1.11). Catalysed by aspartate-semialdehyde dehydrogenase: asd (S23_03390), asd (S23_34670).
Step 3: L-Aspartate 4-semialdehyde <=> L-Homoserine. L-Homoserine + NAD+ <=> L-Aspartate 4-semialdehyde + NADH + H+ (R01773, EC 1.1.1.3). Catalysed by homoserine dehydrogenase: hom (S23_39190). Alternatively: L-Homoserine + NADP+ <=> L-Aspartate 4-semialdehyde + NADPH + H+ (R01775, EC 1.1.1.3). Catalysed by homoserine dehydrogenase: hom.
Step 4: L-Homoserine <=> O-Succinyl-L-homoserine. Succinyl-CoA + L-Homoserine <=> CoA + O-Succinyl-L-homoserine (R01777, EC 2.3.1.46). Catalysed by homoserine O-acetyltransferase/O-succinyltransferase: metX (S23_63940), S23_09240, S23_16310; homoserine O-succinyltransferase/O-acetyltransferase: S23_05630.
Step 5: O-Succinyl-L-homoserine => L-Cystathionine. Reaction R03260. No gene is listed for this step.
Step 6: From the product of step 3: L-Homoserine => O-Phospho-L-homoserine. Reaction R01771. No gene is listed for this step.
Step 7: O-Phospho-L-homoserine => L-Cystathionine. Reaction R13363. No gene is listed for this step.
Step 8: L-Cystathionine => L-Homocysteine. L-Cystathionine + H2O <=> L-Homocysteine + Ammonia + Pyruvate (R01286, EC 4.4.1.13). Catalysed by cysteine-S-conjugate beta-lyase: metC (S23_37380).
Step 9: L-Homocysteine => L-Methionine. 5-Methyltetrahydrofolate + L-Homocysteine <=> Tetrahydrofolate + L-Methionine (R00946, EC 2.1.1.13). Catalysed by 5-methyltetrahydrofolate--homocysteine methyltransferase: metH (S23_09790). Alternatively: 5-Methyltetrahydropteroyltri-L-glutamate + L-Homocysteine <=> Tetrahydropteroyltri-L-glutamate + L-Methionine (R04405, EC 2.1.1.14). Catalysed by 5-methyltetrahydropteroyltriglutamate--homocysteine methyltransferase: metE (S23_26410), S23_20070.

Reaction sequence 3 (genes listed for only part of it):
Step 1: L-Methionine => S-Adenosyl-L-methionine. Orthophosphate + Diphosphate + S-Adenosyl-L-methionine <=> ATP + L-Methionine + H2O (R00177, EC 2.5.1.6). Catalysed by S-adenosylmethionine synthetase: metK (S23_22990).
Step 2: S-Adenosyl-L-methionine => S-Adenosyl-L-homocysteine. Reaction R04858. No gene is listed for this step.
Step 3: S-Adenosyl-L-homocysteine => L-Homocysteine. S-Adenosyl-L-homocysteine + H2O <=> Adenosine + L-Homocysteine (R00192, EC 3.13.2.1). Catalysed by adenosylhomocysteinase: ahcY (S23_23000).
Step 4: L-Serine + L-Homocysteine => L-Cystathionine. Reaction R01290. No gene is listed for this step.

Further reactions:
5'-Methylthioadenosine => 5-Methylthio-D-ribose. 5'-Methylthioadenosine + H2O <=> Adenine + 5-Methylthio-D-ribose (R01401, EC 3.2.2.9). Catalysed by adenosylhomocysteine nucleosidase: S23_49920.
5-Methylthio-D-ribose => S-Methyl-5-thio-D-ribose 1-phosphate. ATP + 5-Methylthio-D-ribose <=> ADP + S-Methyl-5-thio-D-ribose 1-phosphate (R04143, EC 2.7.1.100). Catalysed by 5-methylthioribose kinase: S23_32830.
5'-Methylthioadenosine => S-Methyl-5-thio-D-ribose 1-phosphate. 5'-Methylthioadenosine + Orthophosphate <=> Adenine + S-Methyl-5-thio-D-ribose 1-phosphate (R01402, EC 2.4.2.28). Catalysed by 5'-methylthioadenosine phosphorylase: S23_68530; purine-nucleoside/S-methyl-5'-thioadenosine phosphorylase / adenosine deaminase: S23_60700.
S-Methyl-5-thio-D-ribose 1-phosphate <=> S-Methyl-5-thio-D-ribulose 1-phosphate (R04420, EC 5.3.1.23). Catalysed by methylthioribose-1-phosphate isomerase: S23_68520.
S-Adenosyl-L-homocysteine => S-Ribosyl-L-homocysteine. S-Adenosyl-L-homocysteine + H2O <=> S-Ribosyl-L-homocysteine + Adenine (R00194, EC 3.2.2.9). Catalysed by adenosylhomocysteine nucleosidase: S23_49920.
L-Methionine => Methanethiol. L-Methionine + H2O <=> Methanethiol + Ammonia + 2-Oxobutanoate (R00654, EC 4.4.1.11). Catalysed by methionine-gamma-lyase: mdeA (S23_23430).
Methanethiol => L-Methionine. O-Acetyl-L-homoserine + Methanethiol <=> L-Methionine + Acetate (R00651, EC 2.5.1.49). Catalysed by O-acetylhomoserine (thiol)-lyase: cysD (S23_32190), cysD (S23_65610), cysD (S23_05620).
L-Homoserine => O-Acetyl-L-homoserine. Acetyl-CoA + L-Homoserine <=> CoA + O-Acetyl-L-homoserine (R01776, EC 2.3.1.31). Catalysed by homoserine O-acetyltransferase/O-succinyltransferase: metX, S23_09240, S23_16310; homoserine O-succinyltransferase/O-acetyltransferase: S23_05630.
O-Acetyl-L-homoserine => L-Homocysteine. O-Acetyl-L-homoserine + Hydrogen sulfide <=> L-Homocysteine + Acetate (R01287, EC 2.5.1.49). Catalysed by O-acetylhomoserine (thiol)-lyase: cysD.
O-Acetyl-L-homoserine => L-Homocysteine. O-Acetyl-L-homoserine + Thiosulfate + Thioredoxin + H+ <=> L-Homocysteine + Sulfite + Thioredoxin disulfide + Acetate (R02026). Catalysed by O-acetylhomoserine (thiol)-lyase: cysD.
2-Oxobutanoate <=> (S)-2-Aminobutanoate. (S)-2-Aminobutanoate + 2-Oxoglutarate <=> 2-Oxobutanoate + L-Glutamate (R10991, EC 2.6.1.42). Catalysed by branched-chain amino acid aminotransferase: S23_60900, ilvE (S23_05730).
(S)-2-Aminobutanoate => gamma-L-Glutamyl-L-2-aminobutyrate. ATP + L-Glutamate + (S)-2-Aminobutanoate <=> ADP + Orthophosphate + gamma-L-Glutamyl-L-2-aminobutyrate (R10993, EC 6.3.2.2). Catalysed by glutamate---cysteine ligase: gshA (S23_07700).
gamma-L-Glutamyl-L-2-aminobutyrate => Ophthalmate. ATP + gamma-L-Glutamyl-L-2-aminobutyrate + Glycine <=> ADP + Orthophosphate + Ophthalmate (R10994, EC 6.3.2.3). Catalysed by glutathione synthase: gshB (S23_01690).
O-Succinyl-L-homoserine => L-Homocysteine. O-Succinyl-L-homoserine + Hydrogen sulfide <=> L-Homocysteine + Succinate (R01288, EC 2.5.1.-). Catalysed by O-succinylhomoserine sulfhydrylase: metZ (S23_67140).
L-Cysteine <=> Pyruvate. L-Cysteine + H2O <=> Hydrogen sulfide + Pyruvate + Ammonia (R00782, EC 4.4.1.13). Catalysed by cysteine-S-conjugate beta-lyase: metC.
3-Sulfino-L-alanine <=> L-Alanine + Sulfur dioxide (R00863, EC 4.1.1.12). Catalysed by aspartate 4-decarboxylase: S23_35870.
3-Sulfino-L-alanine => 3-Sulfinylpyruvate. 3-Sulfino-L-alanine + 2-Oxoglutarate <=> 3-Sulfinylpyruvate + L-Glutamate (R02619, EC 2.6.1.1). Catalysed by aspartate aminotransferase: S23_14620, aatA (S23_60300).
Mercaptopyruvate => Pyruvate. Mercaptopyruvate + Thioredoxin <=> Hydrogen sulfide + Pyruvate + Thioredoxin disulfide (R03105, EC 2.8.1.2). Catalysed by thiosulfate/3-mercaptopyruvate sulfurtransferase: S23_25140, S23_16160, S23_54260.
L-Cysteine <=> Mercaptopyruvate. L-Cysteine + 2-Oxoglutarate <=> Mercaptopyruvate + Glutamate (R00896, EC 2.6.1.1). Catalysed by aspartate aminotransferase: S23_14620, aatA.
L-Cysteate <=> 3-Sulfopyruvate. L-Cysteate + 2-Oxoglutarate <=> 3-Sulfopyruvate + L-Glutamate (R02433, EC 2.6.1.1). Catalysed by aspartate aminotransferase: S23_14620, aatA.
L-Cystine => Thiocysteine. L-Cystine + H2O <=> Pyruvate + Ammonia + Thiocysteine (R02408, EC 4.4.1.13). Catalysed by cysteine-S-conjugate beta-lyase: metC.
O-Phospho-L-serine <=> 3-Phosphonooxypyruvate. O-Phospho-L-serine + 2-Oxoglutarate <=> 3-Phosphonooxypyruvate + L-Glutamate (R04173, EC 2.6.1.52). Catalysed by phosphoserine aminotransferase: serC (S23_60120).
3-Phosphonooxypyruvate <=> 3-Phospho-D-glycerate. 3-Phospho-D-glycerate + NAD+ <=> 3-Phosphonooxypyruvate + NADH + H+ (R01513, EC 1.1.1.95). Catalysed by D-3-phosphoglycerate dehydrogenase / 2-oxoglutarate reductase: S23_48250, S23_50970, S23_17810, S23_35540, S23_12580, S23_14600, serA (S23_60110), S23_65890.
O-Phospho-L-serine => L-Cysteine. O-Phospho-L-serine + Hydrogen sulfide <=> L-Cysteine + Orthophosphate (R07274, EC 2.5.1.47). Catalysed by cysteine synthase: cysK, S23_05680.
1-Aminocyclopropane-1-carboxylate => 2-Oxobutanoate. 1-Aminocyclopropane-1-carboxylate + H2O <=> 2-Oxobutanoate + Ammonia (R00997, EC 3.5.99.7). Catalysed by 1-aminocyclopropane-1-carboxylate deaminase: acaS (S23_05660).
(2R)-3-Sulfolactate <=> 3-Sulfopyruvate. (2R)-3-Sulfolactate + NAD+ <=> 3-Sulfopyruvate + NADH + H+ (R07136, EC 1.1.1.37). Catalysed by malate dehydrogenase: mdh (S23_03860).

This pathway is Cysteine and methionine metabolism - Bradyrhizobium cosmicum.
KEGG pathway brs00270
Class: Metabolism > Amino acid metabolism

Cysteine and methionine are sulfur-containing amino acids. Cysteine is synthesized from serine through different pathways in different organism groups. In bacteria and plants, cysteine is converted from serine (via acetylserine) by transfer of hydrogen sulfide. In animals, methionine-derived homocysteine is used as sulfur source and its condensation product with serine (cystathionine) is converted to cysteine. Cysteine is metabolized to pyruvate in multiple routes. Methionine is an essential amino acid, which animals cannot synthesize. In bacteria and plants, methionine is synthesized from aspartate. S-Adenosylmethionine (SAM), synthesized from methionine and ATP, is a methyl group donor in many important transfer reactions including DNA methylation for regulation of gene expression. SAM may also be used to regenerate methionine in the methionine salvage pathway.

Modules complete in this genome:
Cysteine biosynthesis, serine => cysteine (M00021)
